Organism: Undibacterium parvum DSM 23061, genome GCF_003955735.1 (Betaproteobacteria); 9 of 12 orthologous groups of one pathway present.

- RlmE, 23S rRNA U2552 (ribose-2'-O)-methylase RlmE/FtsJ (COG0293; EC 2.1.1.166): EJN92_RS19455 (WP_126129346.1, 212 aa)
- RlmF, 23S rRNA A1618 N6-methylase RlmF (COG3129; EC 2.1.1.181): EJN92_RS07135 (WP_227869748.1, 336 aa)
- RlmH, 23S rRNA pseudoU1915 N3-methylase RlmH (COG1576; EC 2.1.1.177): EJN92_RS03715 (WP_126126589.1, 156 aa)
- RlmJ, 23S rRNA A2030 N6-methylase RlmJ (COG2961; EC 2.1.1.266): EJN92_RS17435 (WP_126128982.1, 319 aa)
- RlmK, 23S rRNA G2069 N7-methylase RlmK or C1962 C5-methylase RlmI (COG1092; EC 2.1.1.264): EJN92_RS17960 (WP_126129072.1, 191 aa)
- RlmL, 23S rRNA G2445 N2-methylase RlmL (COG0116; EC 2.1.1.173): EJN92_RS14815 (WP_194074940.1, 404 aa)
- RlmN, 23S rRNA A2503 and tRNA A37 adenine C2-methylase RlmN (COG0820; EC 2.1.1.192): EJN92_RS00590 (WP_126126056.1, 385 aa)
- RlhA, 23S rRNA C2501 and tRNA U34 5'-hydroxylation protein RlhA/YrrN/YrrO (COG0826): EJN92_RS02385 (WP_126126361.1, 454 aa), EJN92_RS20580 (WP_126129544.1, 302 aa), EJN92_RS20585 (WP_126129545.1, 334 aa)
- RluA, 23S rRNA- or tRNA-specific pseudouridine synthase RluA (COG0564; EC 5.4.99.28;EC 5.4.99.29): EJN92_RS00220 (WP_227869858.1, 301 aa), EJN92_RS14345 (WP_126128450.1, 296 aa), EJN92_RS18875 (WP_126129242.1, 337 aa)
Not found in this genome: RlmM (COG2933), MrnC (COG1939), YhaM (COG3481)

Pathway or system: 23S rRNA modification.
